A KEGG organism pathway
Organism: Gulosibacter molinativorax (Prokaryotes > Bacteria > Actinomycetota > Gulosibacter)
Derived from the reference map by orthology, which does not show that the pathway is active here.

[Reaction sequence 1]
Step 1: L-Aspartate => 4-Phospho-L-aspartate. ATP + L-Aspartate <=> ADP + 4-Phospho-L-aspartate (R00480, EC 2.7.2.4). Catalysed by aspartate kinase: lysC (GMOLON4_2842).
Step 2: 4-Phospho-L-aspartate => L-Aspartate 4-semialdehyde. L-Aspartate 4-semialdehyde + Orthophosphate + NADP+ <=> 4-Phospho-L-aspartate + NADPH + H+ (R02291, EC 1.2.1.11). Catalysed by aspartate-semialdehyde dehydrogenase: asd (GMOLON4_2843).
Step 3: L-Aspartate 4-semialdehyde => (2S,4S)-4-Hydroxy-2,3,4,5-tetrahydrodipicolinate. L-Aspartate 4-semialdehyde + Pyruvate <=> (2S,4S)-4-Hydroxy-2,3,4,5-tetrahydrodipicolinate + H2O (R10147, EC 4.3.3.7). Catalysed by 4-hydroxy-tetrahydrodipicolinate synthase: dapA (GMOLON4_294), dapA (GMOLON4_320).
Step 4: (2S,4S)-4-Hydroxy-2,3,4,5-tetrahydrodipicolinate => 2,3,4,5-Tetrahydrodipicolinate. 2,3,4,5-Tetrahydrodipicolinate + NAD+ + H2O <=> (2S,4S)-4-Hydroxy-2,3,4,5-tetrahydrodipicolinate + NADH + H+ (R04198, EC 1.17.1.8). Catalysed by 4-hydroxy-tetrahydrodipicolinate reductase: dapB (GMOLON4_1087). Alternatively: 2,3,4,5-Tetrahydrodipicolinate + NADP+ + H2O <=> (2S,4S)-4-Hydroxy-2,3,4,5-tetrahydrodipicolinate + NADPH + H+ (R04199, EC 1.17.1.8). Catalysed by 4-hydroxy-tetrahydrodipicolinate reductase: dapB.
Step 5: 2,3,4,5-Tetrahydrodipicolinate => L-2-Amino-6-oxoheptanedioate. L-2-Amino-6-oxoheptanedioate <=> 2,3,4,5-Tetrahydrodipicolinate + H2O (R04336). Non-enzymatic.
Step 6: L-2-Amino-6-oxoheptanedioate <=> meso-2,6-Diaminoheptanedioate. meso-2,6-Diaminoheptanedioate + NADP+ + H2O <=> L-2-Amino-6-oxoheptanedioate + Ammonia + NADPH + H+ (R02755, EC 1.4.1.16). Catalysed by diaminopimelate dehydrogenase: ddh (GMOLON4_1340).
Step 7: meso-2,6-Diaminoheptanedioate => L-Lysine. meso-2,6-Diaminoheptanedioate <=> L-Lysine + CO2 (R00451, EC 4.1.1.20). Catalysed by diaminopimelate decarboxylase: lysA (GMOLON4_1034), lysA (GMOLON4_1144), lysA (GMOLON4_899).

[Further reactions]
  2-Oxoadipate <=> L-2-Aminoadipate. L-2-Aminoadipate + 2-Oxoglutarate <=> 2-Oxoadipate + L-Glutamate (R01939, EC 2.6.1.39). Catalysed by 2-aminoadipate transaminase: avtA (GMOLON4_2444).
  2,3,4,5-Tetrahydrodipicolinate => N-Succinyl-2-L-amino-6-oxoheptanedioate. Succinyl-CoA + 2,3,4,5-Tetrahydrodipicolinate + H2O <=> CoA + N-Succinyl-2-L-amino-6-oxoheptanedioate (R04365, EC 2.3.1.117). Catalysed by 2,3,4,5-tetrahydropyridine-2,6-dicarboxylate N-succinyltransferase: dapD (GMOLON4_1318).
  2,3,4,5-Tetrahydrodipicolinate <=> LL-2,6-Diaminoheptanedioate. LL-2,6-Diaminoheptanedioate + 2-Oxoglutarate <=> 2,3,4,5-Tetrahydrodipicolinate + L-Glutamate + H2O (R07613, EC 2.6.1.83). Catalysed by LL-diaminopimelate aminotransferase: dapL (GMOLON4_1035).
  UDP-N-acetylmuramoyl-L-alanyl-gamma-D-glutamyl-meso-2,6-diaminopimelate => UDP-N-acetylmuramoyl-L-alanyl-D-glutamyl-6-carboxy-L-lysyl-D-alanyl-D-alanine. ATP + UDP-N-acetylmuramoyl-L-alanyl-gamma-D-glutamyl-meso-2,6-diaminopimelate + D-Alanyl-D-alanine <=> ADP + Orthophosphate + UDP-N-acetylmuramoyl-L-alanyl-D-glutamyl-6-carboxy-L-lysyl-D-alanyl-D-alanine (R04617, EC 6.3.2.10). Catalysed by UDP-N-acetylmuramoyl-tripeptide--D-alanyl-D-alanine ligase: murF (GMOLON4_587).
  L-Homoserine <=> L-Aspartate 4-semialdehyde. L-Homoserine + NAD+ <=> L-Aspartate 4-semialdehyde + NADH + H+ (R01773, EC 1.1.1.3). Catalysed by homoserine dehydrogenase: thrA (GMOLON4_1143).
  L-Homoserine <=> L-Aspartate 4-semialdehyde. L-Homoserine + NADP+ <=> L-Aspartate 4-semialdehyde + NADPH + H+ (R01775, EC 1.1.1.3). Catalysed by homoserine dehydrogenase: thrA.

This pathway is Lysine biosynthesis - Gulosibacter molinativorax.
KEGG pathway gmn00300
Class: Metabolism > Amino acid metabolism

[Modules complete in this genome]
  Lysine biosynthesis, DAP dehydrogenase pathway, aspartate => lysine (M00526)
